Organism: Marchantia polymorpha
Source: MapMan bin assignment (MapMan store resource 538)

Genes assigned to this bin (1):
- mapoly0036s0053

MapMan bin: Coenzyme metabolism > iron-sulfur cluster assembly machinery > mitochondrial ISC system > export machinery > sulfhydryl oxidase (ERV1)
Identifier: 7.11.2.3.2
Parent bin: Coenzyme metabolism > iron-sulfur cluster assembly machinery > mitochondrial ISC system > export machinery
